One subsystem of AGORA2 Campylobacter fetus subsp venerealis NCTC 10354, a genome-scale metabolic model of Campylobacter fetus subsp venerealis NCTC 10354, version 2.01: 4 reactions and 3 genes.

reaction | equation | compartment | EC | gene rule | PMID
biuret amidohydrolase | Biuret + H2O ⇌ Allophanate + Ammonium | cytosol | - | def or CFV354_RS09060 | -
Biuret amidohydrolase | Biuret + H2O + H+ ⇌ CO2 + Ammonium + Urea | cytosol | - | CFV354_RS09060 or def | -
4-(Ethylamino)-2-hydroxy-6-(isopropylamino)-1,3,5-triazine ethylaminohydrolase | H2O + H+ + Hydroxyatrazine ⇌ Ethylamine + N-Isopropylammelide | cytosol | - | GZ985_RS02595 | -
4-(Ethylamino)-2-hydroxy-6-(isopropylamino)-1,3,5-triazine ethylaminohydrolase | 2-Chloro-4-hydroxy-6-amino-1,3,5-triazine + H2O ⇌ Hydrochloric Acid + Ammelide | cytosol | - | GZ985_RS02595 | -

Subsystem: Atrazine degradation